Organism: Dictyobacter vulcani. Proteins placed by automatic annotation (unreviewed entries).

Member: UDP-N-acetylglucosamine diphosphorylase (EC 2.7.7.23); glucosamine-1-phosphate N-acetyltransferase (EC 2.3.1.157). Genes: glmU (KDW_05530, A0A5J4KJQ4)
  N-acetyl-alpha-D-glucosamine 1-phosphate + UTP + H(+) = UDP-N-acetyl-alpha-D-glucosamine + diphosphate [RHEA:13509]
  alpha-D-glucosamine 1-phosphate + acetyl-CoA = N-acetyl-alpha-D-glucosamine 1-phosphate + CoA + H(+) [RHEA:13725]

Pathway: LPS lipid A biosynthesis (bacterial outer membrane biogenesis) in Dictyobacter vulcani.
